MapMan bin: Cell wall organisation > sporopollenin > biosynthesis > transcriptional regulator (MS1)
Species: Fragaria vesca
Database: MapMan bin assignment (PLAZA 5.0)
Identifier: 21.8.1.1
Parent bin: Cell wall organisation > sporopollenin > biosynthesis

Genes assigned to this bin (1):
- FvH4_4g35820
